# Amino acid metabolism > biosynthesis > glutamate family

Organism: Solanum tuberosum
Source: MapMan bin assignment (PLAZA 5.0)

Amino acid metabolism > biosynthesis > glutamate family > glutamate-derived amino acids (21):
LOC102578660, LOC102578683, LOC102578694, LOC102581388, LOC102581397, LOC102583061, LOC102586102, LOC102589347, LOC102589678, LOC102590492, LOC102591304, LOC102593772, LOC102594541, LOC102596102, LOC102598178, LOC102598576, LOC102604705, PGSC0003DMG400017513, PGSC0003DMG400022764, PGSC0003DMG401025903, PGSC0003DMG401026767

Amino acid metabolism > biosynthesis > glutamate family > histidine (11):
LOC102596899, PGSC0003DMG400021283, PGSC0003DMG400013675, LOC102597587, LOC107061051, LOC102589172, PGSC0003DMG400028409, LOC102604045, LOC102601048, LOC102580346, LOC102583281

Amino acid metabolism > biosynthesis > glutamate family > arginine and ornithine transporter (2):
- LOC102582143 (mitochondrial arginine transporter BAC1-like)
- LOC102583191 (mitochondrial arginine transporter BAC1)

Identifier: 4.1.1
Parent bin: Amino acid metabolism > biosynthesis
Child terms with annotated genes: Amino acid metabolism > biosynthesis > glutamate family > glutamate-derived amino acids (21); Amino acid metabolism > biosynthesis > glutamate family > histidine (11); Amino acid metabolism > biosynthesis > glutamate family > arginine and ornithine transporter (2)
